Thiamine biosynthesis in Kosakonia sacchari SP1

Genome GCF_000300455.3 (Gammaproteobacteria); 9 of 11 orthologous groups present.

- ThiC, 4-amino-2-methyl-5-hydroxymethylpyrimidine (HMP) synthase ThiC (COG0422; EC 4.1.99.17): C813_RS44765 (WP_017460016.1, 630 aa)
- ThiD, Hydroxymethylpyrimidine/phosphomethylpyrimidine kinase (COG0351; EC 2.7.1.49;EC 2.7.4.7): C813_RS31065 (WP_017458523.1, 266 aa)
- ThiS, Sulfur carrier protein ThiS (COG2104): C813_RS44780 (WP_017460019.1, 66 aa)
- ThiE, Thiamine monophosphate synthase (COG0352; EC 2.5.1.3): C813_RS44770 (WP_017460017.1, 211 aa)
- ThiI, Adenylyl- and sulfurtransferase ThiI (COG0301; EC 2.8.1.4): C813_RS40765 (WP_017458870.1, 482 aa)
- ThiG, Thiazole synthase ThiGH, ThiG subunit (COG2022; EC 2.8.1.10): C813_RS44785 (WP_017460020.1, 256 aa)
- ThiH, 2-iminoacetate synthase ThiH (COG1060; EC 4.1.99.19): C813_RS44790 (WP_017460021.1, 384 aa)
- ThiL, Thiamine monophosphate kinase (COG0611; EC 2.7.4.16): C813_RS40795 (WP_017458864.1, 325 aa)
- ThiM, Hydroxyethylthiazole kinase (COG2145; EC 2.7.1.50): C813_RS31060 (WP_017458524.1, 260 aa)
Not found in this genome: ThiN (COG1564), ThiR (COG1992)
